Organism: Aquilegia oxysepala
Source: MapMan bin assignment (PLAZA 5.0)

Genes assigned to this bin (1):
- Aqoxy2G03788

MapMan bin: Vesicle trafficking > Golgi-ER retrograde trafficking > vesicle tethering > DSL1 tethering complex > component MIP1
Identifier: 22.2.3.2.2
Parent bin: Vesicle trafficking > Golgi-ER retrograde trafficking > vesicle tethering > DSL1 tethering complex
